# Methane metabolism - Serratia ureilytica
KEGG pathway suri00680
Organism: Serratia ureilytica (Prokaryotes > Bacteria > Enterobacteria > Serratia)
Projected from a reference pathway through KEGG orthologs, so not all of it need apply to this organism.
Class: Metabolism > Energy metabolism

Methane is metabolized principally by methanotrophs and methanogens in the global carbon cycle. Methanotrophs consume methane as the only source of carbon, while methanogens produce methane as a metabolic byproduct. Methylotrophs, which are microorganisms that can obtain energy for growth by oxidizing one-carbon compounds, such as methanol and methane, are situated between methanotrophs and methanogens. Methanogens can obtain energy for growth by converting a limited number of substrates to methane under anaerobic conditions. Three types of methanogenic pathways are known: CO2 to methane, methanol to methane, and acetate to methane. Methanogens use 2-mercaptoethanesulfonate (CoM; coenzyme M) as the terminal methyl carrier in methanogenesis and have four enzymes for CoM biosynthesis. Coenzyme B-Coenzyme M heterodisulfide reductase (Hdr), requiring for the final reaction steps of methanogenic pathway, is divided into two types: cytoplasmic HdrABC in most methanogens and membrane-bound HdrED in Methanosarcina species. In methanotrophs and methyltrophs methane is oxidized to form formaldehyde, which is at the diverging point for further oxidation to CO2 for energy source and assimilation for biosynthesis. There are three pathways that convert formaldehyde to C2 or C3 compounds: serine pathway, ribulose monophosphate pathway, and xylulose monophosphate pathway. The first two pathways are found in prokaryotes and the third is found in yeast. As a special case of methylotrophs, various amines can be used as carbon sources in trimethylamine metabolism.

Serine biosynthesis, glycerate-3P => serine (module M00020, complete in this genome):
Step 1: 3-Phospho-D-glycerate => 3-Phosphonooxypyruvate. 3-Phospho-D-glycerate + NAD+ <=> 3-Phosphonooxypyruvate + NADH + H+ (R01513, EC 1.1.1.95). Catalysed by D-3-phosphoglycerate dehydrogenase / 2-oxoglutarate reductase: serA (J0X03_03725).
Step 2: 3-Phosphonooxypyruvate => O-Phospho-L-serine. O-Phospho-L-serine + 2-Oxoglutarate <=> 3-Phosphonooxypyruvate + L-Glutamate (R04173, EC 2.6.1.52). Catalysed by phosphoserine aminotransferase: serC (J0X03_15255).
Step 3: O-Phospho-L-serine => L-Serine. O-Phospho-L-serine + H2O <=> L-Serine + Orthophosphate (R00582, EC 3.1.3.3). Catalysed by phosphoserine phosphatase: serB (J0X03_20850).

Formaldehyde assimilation, xylulose monophosphate pathway (module M00344, partly present):
Step 1: Formaldehyde => Glycerone. Reaction R01440. No gene is listed for this step.
Step 2: Glycerone => Glycerone phosphate. Reaction R01011. No gene is listed for this step.
Step 3: Glycerone phosphate <=> D-Fructose 1,6-bisphosphate. D-Fructose 1,6-bisphosphate <=> Glycerone phosphate + D-Glyceraldehyde 3-phosphate (R01068, EC 4.1.2.13). Catalysed by fructose-bisphosphate aldolase, class II: fbaA (J0X03_03660); fructose-bisphosphate aldolase, class I: fbaB (J0X03_05525).
Step 4: D-Fructose 1,6-bisphosphate => D-Fructose 6-phosphate. D-Fructose 1,6-bisphosphate + H2O <=> D-Fructose 6-phosphate + Orthophosphate (R00762, EC 3.1.3.11). Catalysed by fructose-1,6-bisphosphatase II: glpX (J0X03_00370); fructose-1,6-bisphosphatase I: fbp (J0X03_21950).

Further reactions:
Glycine => L-Serine. 5,10-Methylenetetrahydrofolate + Glycine + H2O <=> Tetrahydrofolate + L-Serine (R00945, EC 2.1.2.1). Catalysed by glycine hydroxymethyltransferase: J0X03_05210.
2-Phospho-D-glycerate <=> Phosphoenolpyruvate. 2-Phospho-D-glycerate <=> Phosphoenolpyruvate + H2O (R00658, EC 4.2.1.11). Catalysed by enolase 1/2/3: eno (J0X03_11875), eno (J0X03_20205).
Phosphoenolpyruvate => Oxaloacetate. Orthophosphate + Oxaloacetate <=> H2O + Phosphoenolpyruvate + CO2 (R00345, EC 4.1.1.31). Catalysed by phosphoenolpyruvate carboxylase: ppc (J0X03_00450).
Oxaloacetate => (S)-Malate. (S)-Malate + NAD+ <=> Oxaloacetate + NADH + H+ (R00342, EC 1.1.1.37). Catalysed by malate dehydrogenase: mdh (J0X03_21925).
Acetate <=> Acetyl phosphate. ATP + Acetate <=> ADP + Acetyl phosphate (R00315, EC 2.7.2.1). Catalysed by acetate kinase: ackA (J0X03_06925).
Acetyl phosphate <=> Acetyl-CoA. Acetyl-CoA + Orthophosphate <=> CoA + Acetyl phosphate (R00230, EC 2.3.1.8). Catalysed by phosphate acetyltransferase: pta (J0X03_06920).
Acetate <=> Acetyl-CoA. ATP + Acetate + CoA <=> AMP + Diphosphate + Acetyl-CoA (R00235, EC 6.2.1.1). Catalysed by acetyl-CoA synthetase: acs (J0X03_22475).
(2R)-3-Sulfolactate => 3-Sulfopyruvate. (2R)-3-Sulfolactate + NAD+ <=> 3-Sulfopyruvate + NADH + H+ (R07136, EC 1.1.1.37). Catalysed by malate dehydrogenase: mdh.
D-Fructose 6-phosphate => D-Fructose 1,6-bisphosphate. ATP + D-Fructose 6-phosphate <=> ADP + D-Fructose 1,6-bisphosphate (R00756, EC 2.7.1.11). Catalysed by 6-phosphofructokinase 1: pfkA (J0X03_00330).
L-Serine => 5,10-Methylenetetrahydromethanopterin. L-Serine + 5,6,7,8-Tetrahydromethanopterin <=> 5,10-Methylenetetrahydromethanopterin + Glycine + H2O (R09099, EC 2.1.2.1). Catalysed by glycine hydroxymethyltransferase: J0X03_05210.
2-Phospho-D-glycerate <=> 3-Phospho-D-glycerate (R01518, EC 5.4.2.11, 5.4.2.12). Catalysed by 2,3-bisphosphoglycerate-dependent phosphoglycerate mutase: gpmA (J0X03_17515); 2,3-bisphosphoglycerate-independent phosphoglycerate mutase: gpmM (J0X03_00265); 2,3-bisphosphoglycerate-dependent phosphoglycerate mutase: gpmB (J0X03_20780), J0X03_23595.
Formate => CO2. Formate + NAD+ <=> H+ + CO2 + NADH (R00519, EC 1.17.1.9). Catalysed by formate dehydrogenase major subunit: fdnG (J0X03_23580); formate dehydrogenase iron-sulfur subunit: fdxH (J0X03_23575); formate dehydrogenase subunit gamma: fdoI (J0X03_23570).
Pyruvate => Phosphoenolpyruvate. ATP + Pyruvate + H2O <=> AMP + Phosphoenolpyruvate + Orthophosphate (R00199, EC 2.7.9.2). Catalysed by pyruvate, water dikinase: ppsA (J0X03_13005).
S-(Hydroxymethyl)glutathione => S-Formylglutathione. S-(Hydroxymethyl)glutathione + NAD+ <=> S-Formylglutathione + NADH + H+ (R06983, EC 1.1.1.284). Catalysed by S-(hydroxymethyl)glutathione dehydrogenase / alcohol dehydrogenase: J0X03_16065.
S-Formylglutathione => Formate. S-Formylglutathione + H2O <=> Formate + Glutathione (R00527, EC 3.1.2.12). Catalysed by S-formylglutathione hydrolase: fghA (J0X03_16070).
Trimethylamine N-oxide => Trimethylamine. Trimethylamine + 2 Ferricytochrome c + H2O <=> Trimethylamine N-oxide + 2 Ferrocytochrome c + 2 H+ (R02560, EC 1.7.2.3). Catalysed by trimethylamine-N-oxide reductase (cytochrome c): torA (J0X03_07360).

Other genes on the map:
J0X03_07365: NapC/NirT family cytochrome c [K03532]

Compounds on the reference map, across all species:
CO2; Pyruvate; Acetyl-CoA; Acetate; Oxaloacetate; Glycine; Glyoxylate; Formate; L-Serine; Formaldehyde; Phosphoenolpyruvate; L-Tyrosine; D-Fructose 6-phosphate; Tetrahydrofolate; Glycerone phosphate; D-Glyceraldehyde 3-phosphate; Methanol; 5,10-Methylenetetrahydrofolate; (S)-Malate; Hydroxypyruvate; Glycerone; 3-Phospho-D-glycerate; D-Ribulose 5-phosphate; Methylamine; Acetyl phosphate; D-Xylulose 5-phosphate; CO; D-Glycerate; 2-Oxoadipate; D-Fructose 1,6-bisphosphate; Tyramine; Dimethylamine; Trimethylamine; Sulfoacetaldehyde; 2-Phospho-D-glycerate; Methanofuran; Coenzyme F420; Formylmethanofuran; O-Phospho-L-serine; S-Formylglutathione; N-Methyl-L-glutamate; Reduced coenzyme F420; Trimethylamine N-oxide; 5,6,7,8-Tetrahydromethanopterin; 5-Formyl-5,6,7,8-tetrahydromethanopterin; Methane; 3-Phosphonooxypyruvate; Coenzyme M; 2-(Methylthio)ethanesulfonate; 5,10-Methenyltetrahydromethanopterin; L-Malyl-CoA; 5,10-Methylenetetrahydromethanopterin; 5-Methyl-5,6,7,8-tetrahydromethanopterin; Coenzyme B; 5-Amino-6-(1-D-ribitylamino)uracil; Coenzyme M 7-mercaptoheptanoylthreonine-phosphate heterodisulfide; 3-Sulfopyruvate; D-arabino-Hex-3-ulose 6-phosphate; (2R)-O-Phospho-3-sulfolactate; (2R)-3-Sulfolactate; S-(Hydroxymethyl)glutathione; (R)-(Homo)2-citrate; 2-Oxopimelate; 2-Oxosuberate; 7-Oxoheptanoic acid; 7-Mercaptoheptanoic acid; 7-Mercaptoheptanoylthreonine; (-)-threo-Iso(homo)2-citrate; (R)-(Homo)3-citrate; (-)-threo-Iso(homo)3-citrate; 5-Methyl-H4SPT; Tetrahydrosarcinapterin; Coenzyme F420-3; Coenzyme F420-1; Coenzyme F420-0; 7,8-Didemethyl-8-hydroxy-5-deazariboflavin; (2S)-Lactyl-2-diphospho-5'-guanosine; (2S)-2-Phospholactate; cis-(Homo)2-aconitate; cis-(Homo)3-aconitate; gamma-Glutamyltyramine; (5-Formylfuran-3-yl)methyl phosphate; [5-(Aminomethyl)furan-3-yl]methyl phosphate; [5-(Aminomethyl)furan-3-yl]methyl diphosphate; (4-{4-[2-(gamma-L-Glutamylamino)ethyl]phenoxymethyl}furan-2-yl)methanamine; 5-Amino-5-(4-hydroxybenzyl)-6-(D-ribitylimino)-5,6-dihydrouracil; Dehydro coenzyme F420-0; Enolpyruvoyl-2-diphospho-5'-guanosine

Modules complete in this genome:
Serine biosynthesis, glycerate-3P => serine (M00020)

Related pathways:
Glycolysis / Gluconeogenesis; Pentose phosphate pathway; Glycine, serine and threonine metabolism; Lysine biosynthesis; Glyoxylate and dicarboxylate metabolism; Other carbon fixation pathways; Riboflavin metabolism; Folate biosynthesis; Nitrogen metabolism; Sulfur metabolism
